Pantothenate/CoA biosynthesis in Sulfurisphaera tokodaii 7

Genome GCF_000011205.1 (Crenarchaeota); 5 of 13 orthologous groups present.

- PanB, Ketopantoate hydroxymethyltransferase (COG0413; EC 2.1.2.11): STK_RS03030 (WP_010978510.1, 267 aa)
  (6R)-5,10-methylene-5,6,7,8-tetrahydrofolate + 3-methyl-2-oxobutanoate + H2O = 2-dehydropantoate + (6S)-5,6,7,8-tetrahydrofolate
- aPPS, Archaeal pantothenate synthetase (pantoate--beta-alanine ligase, ADP-forming) (COG1701; EC 6.3.2.44): STK_RS03025 (WP_010978509.1, 266 aa)
  (R)-pantoate + beta-alanine + ATP = (R)-pantothenate + ADP + phosphate + H(+)
- PoK, Archaeal pantoate kinase (COG1829; EC 2.7.1.169): STK_RS03020 (WP_010978508.1, 249 aa)
  (R)-pantoate + ATP = (R)-4-phosphopantoate + ADP + H(+)
- CoaBC, Phosphopantothenoylcysteine synthetase (COG0452; EC 4.1.1.36;EC 6.3.2.5): STK_RS01430 (WP_010978206.1, 412 aa)
  N-[(R)-4-phosphopantothenoyl]-L-cysteine + H(+) = (R)-4'-phosphopantetheine + CO2; (R)-4'-phosphopantothenate + L-cysteine + CTP = N-[(R)-4-phosphopantothenoyl]-L-cysteine + CMP + diphosphate + H(+)
- CoaE, Dephospho-CoA kinase (COG0237; EC 2.7.1.24): STK_RS05240 (WP_269770910.1, 174 aa)
  3'-dephospho-CoA + ATP = ADP + CoA + H(+)
Not found in this genome: PanE (COG1893), PanD (COG0853), GadA (COG0076), PanC (COG0414), CoaA (COG1072), PanK (COG5146), CoaD (COG0669), CAB4 (COG1019)
